MapMan bin: Vesicle trafficking > post-Golgi trafficking > coat protein recruiting > ARF-GTPase guanyl-nucleotide exchange > ARF-GEF factor (BIG)
Species: Sorghum bicolor
Database: MapMan bin assignment (PLAZA 5.0)
Identifier: 22.3.2.2.2
Parent bin: Vesicle trafficking > post-Golgi trafficking > coat protein recruiting > ARF-GTPase guanyl-nucleotide exchange

Genes assigned to this bin (4):
- LOC8054344 (brefeldin A-inhibited guanine nucleotide-exchange protein 2)
- LOC8056340 (brefeldin A-inhibited guanine nucleotide-exchange protein 5)
- LOC8071622 (brefeldin A-inhibited guanine nucleotide-exchange protein 1)
- LOC8083467 (brefeldin A-inhibited guanine nucleotide-exchange protein 1)
